L-valine biosynthesis in Desulfarculus baarsii DSM 2075

Class: Amino-acid biosynthesis. Proteins placed by automatic annotation (unreviewed entries).

Sub-pathway: L-valine from pyruvate
Step 1 of 4: acetolactate synthase (EC 2.2.1.6). Genes: Deba_0336 (E1QDS6), Deba_0337 (E1QDS7)
  2 pyruvate + H(+) = (2S)-2-acetolactate + CO2 [RHEA:25249]
Step 2 of 4: ketol-acid reductoisomerase (NADP(+)) (EC 1.1.1.86); ketol-acid reductoisomerase [NAD(P)(+)] (EC 1.1.1.383). Genes: ilvC (Deba_0338, E1QDS8)
  (2R)-2,3-dihydroxy-3-methylbutanoate + NADP(+) = (2S)-2-acetolactate + NADPH + H(+) [RHEA:22068]
  (2R,3R)-2,3-dihydroxy-3-methylpentanoate + NADP(+) = (S)-2-ethyl-2-hydroxy-3-oxobutanoate + NADPH + H(+) [RHEA:13493]
Step 3 of 4: dihydroxy-acid dehydratase (EC 4.2.1.9). Genes: ilvD (Deba_0335, E1QDS5)
  (2R,3R)-2,3-dihydroxy-3-methylpentanoate = (S)-3-methyl-2-oxopentanoate + H2O [RHEA:27694]
  (2R)-2,3-dihydroxy-3-methylbutanoate = 3-methyl-2-oxobutanoate + H2O [RHEA:24809]
Step 4 of 4: branched-chain-amino-acid transaminase (EC 2.6.1.42). Genes: Deba_0847 (E1QF81)
  L-isoleucine + 2-oxoglutarate = (S)-3-methyl-2-oxopentanoate + L-glutamate [RHEA:24801]
  L-valine + 2-oxoglutarate = 3-methyl-2-oxobutanoate + L-glutamate [RHEA:24813]
  L-leucine + 2-oxoglutarate = 4-methyl-2-oxopentanoate + L-glutamate [RHEA:18321]
